Ubiquinone and other terpenoid-quinone biosynthesis - Arachidicoccus terrestris
KEGG pathway atee00130
Organism: Arachidicoccus terrestris (Prokaryotes > Bacteria > Bacteroidota > Arachidicoccus)
Projected from a reference pathway through KEGG orthologs, so not all of it need apply to this organism.
Class: Metabolism > Metabolism of cofactors and vitamins

Ubiquinone (UQ), also called coenzyme Q, and plastoquinone (PQ) are electron carriers in oxidative phosphorylation and photosynthesis, respectively. The quinoid nucleus of ubiquinone is derived from the shikimate pathway; 4-hydroxybenzoate is directly formed from chorismate in bacteria, while it can be formed from either chorismate or tyrosine in yeast. The following biosynthesis of terpenoid moiety involves reactions of prenylation, decarboxylation, and three hydroxylations alternating with three methylations. The order of these reactions are somewhat different between bacteria and yeast. Phylloquinone (vitamin K1), menaquinone (vitamin K2), and tocopherol (vitamin E) are fat-soluble vitamins. Phylloquinone is a compound present in all photosynthetic plants serving as a cofactor for photosystem I-mediated electron transport. Menaquinone is an obligatory component of the electron-transfer pathway in bacteria.

## Menaquinone biosynthesis, futalosine pathway (module M00930, complete in this genome)
(1) Chorismate => 3-[(1-Carboxyvinyl)oxy]benzoate. Chorismate <=> 3-[(1-Carboxyvinyl)oxy]benzoate + H2O (R10666, EC 4.2.1.151). Catalysed by chorismate dehydratase: K9M52_02750.
(2) 3-[(1-Carboxyvinyl)oxy]benzoate => 6-Amino-6-deoxyfutalosine. S-Adenosyl-L-methionine + 3-[(1-Carboxyvinyl)oxy]benzoate + H2O <=> 6-Amino-6-deoxyfutalosine + L-Methionine + HCO3- (R10667, EC 2.5.1.120). Catalysed by aminodeoxyfutalosine synthase: mqnE (K9M52_12630).
(3) 6-Amino-6-deoxyfutalosine => Futalosine. 6-Amino-6-deoxyfutalosine + H2O <=> Futalosine + Ammonia (R10695, EC 3.5.4.40). Catalysed by aminodeoxyfutalosine deaminase: K9M52_09725.
(4) Futalosine => Dehypoxanthine futalosine. Futalosine + H2O <=> Dehypoxanthine futalosine + Hypoxanthine (R08587, EC 3.2.2.26). Catalysed by futalosine hydrolase: mqnB (K9M52_09010).
(5) Dehypoxanthine futalosine => Cyclic dehypoxanthine futalosine. Dehypoxanthine futalosine + S-Adenosyl-L-methionine <=> Cyclic dehypoxanthine futalosine + 5'-Deoxyadenosine + L-Methionine (R08588, EC 1.21.98.1). Catalysed by cyclic dehypoxanthinyl futalosine synthase: mqnC (K9M52_16900).
(6) Cyclic dehypoxanthine futalosine => 1,4-Dihydroxy-6-naphthoate. Cyclic dehypoxanthine futalosine <=> 1,4-Dihydroxy-6-naphthoate + Glycerone (R08589, EC 4.1.99.29). Catalysed by 5,8-dihydroxy-2-naphthoate synthase: K9M52_09635.

## Further reactions
- 4-Hydroxybenzoate + all-trans-Polyprenyl diphosphate => 4-Hydroxy-3-polyprenylbenzoate. all-trans-Polyprenyl diphosphate + 4-Hydroxybenzoate <=> 4-Hydroxy-3-polyprenylbenzoate + Diphosphate (R05000, EC 2.5.1.39). Catalysed by 4-hydroxybenzoate polyprenyltransferase: ubiA (K9M52_17730).
- 2-Methoxy-6-all-trans-polyprenyl-1,4-benzoquinol => 5-Methoxy-2-methyl-3-(all-trans-polyprenyl)benzene-1,4-diol. S-Adenosyl-L-methionine + 2-Methoxy-6-all-trans-polyprenyl-1,4-benzoquinol <=> S-Adenosyl-L-homocysteine + 5-Methoxy-2-methyl-3-(all-trans-polyprenyl)benzene-1,4-diol (R09737, EC 2.1.1.201). Catalysed by demethylmenaquinone methyltransferase / 2-methoxy-6-polyprenyl-1,4-benzoquinol methylase: ubiE (K9M52_13220).
- Demethylmenaquinol => Menaquinol. Demethylmenaquinol + S-Adenosyl-L-methionine <=> Menaquinol + S-Adenosyl-L-homocysteine (R09736, EC 2.1.1.163). Catalysed by demethylmenaquinone methyltransferase / 2-methoxy-6-polyprenyl-1,4-benzoquinol methylase: ubiE.
- 4-Hydroxy-3-polyprenylbenzoate => 2-Polyprenylphenol. 2-Polyprenylphenol + CO2 <=> 4-Hydroxy-3-polyprenylbenzoate (R04985, EC 4.1.1.98). Catalysed by 4-hydroxy-3-polyprenylbenzoate decarboxylase: K9M52_15465; flavin prenyltransferase: K9M52_05950.
- Phylloquinone => Phylloquinol. Phylloquinone + NADH + H+ <=> Phylloquinol + NAD+ (R03816, EC 1.6.5.2). Catalysed by NAD(P)H dehydrogenase (quinone): K9M52_16990.
- Menaquinone => Menaquinol. Menaquinone + H+ + NADH <=> Menaquinol + NAD+ (R02964, EC 1.6.5.2). Catalysed by NAD(P)H dehydrogenase (quinone): K9M52_16990.
- 3-(4-Hydroxyphenyl)pyruvate => Homogentisate. 3-(4-Hydroxyphenyl)pyruvate + Oxygen <=> Homogentisate + CO2 (R02521, EC 1.13.11.27). Catalysed by 4-hydroxyphenylpyruvate dioxygenase: hppD (K9M52_05125).
- 2-Polyprenyl-6-methoxy-1,4-benzoquinone + S-Adenosyl-L-methionine <=> 2-Polyprenyl-3-methyl-6-methoxy-1,4-benzoquinone + S-Adenosyl-L-homocysteine (R08774). Catalysed by demethylmenaquinone methyltransferase / 2-methoxy-6-polyprenyl-1,4-benzoquinol methylase: ubiE.

## Modules complete in this genome
- Menaquinone biosynthesis, futalosine pathway (M00930)
